Regulon: glysoja_019228 targets
Species: Glycine soja
Database: PlantRegMap
Method: promoter scan with the factor's binding motif, no further support

Genes with the motif in their promoter (869):
glysoja_000024, glysoja_000061, glysoja_000195, glysoja_000365, glysoja_000469, glysoja_000531, glysoja_000626, glysoja_000729, glysoja_000781, glysoja_000803, glysoja_000878, glysoja_000992, glysoja_000997, glysoja_001040, glysoja_001046, glysoja_001124, glysoja_001252, glysoja_001253, glysoja_001259, glysoja_001317, glysoja_001353, glysoja_001359, glysoja_001420, glysoja_001426, glysoja_001484,
glysoja_001497, glysoja_001510, glysoja_001712, glysoja_001749, glysoja_001797, glysoja_001864, glysoja_001910, glysoja_001987, glysoja_002173, glysoja_002176, glysoja_002674, glysoja_002688, glysoja_002744, glysoja_002748, glysoja_002754, glysoja_002832, glysoja_003144, glysoja_003238, glysoja_003381, glysoja_003500, glysoja_003536, glysoja_003590, glysoja_003610, glysoja_003661, glysoja_003673,
glysoja_003677, glysoja_003728, glysoja_003862, glysoja_003950, glysoja_003974, glysoja_004000, glysoja_004187, glysoja_004193, glysoja_004267, glysoja_004309, glysoja_004321, glysoja_004348, glysoja_004378, glysoja_004396, glysoja_004421, glysoja_004606, glysoja_004731, glysoja_004760, glysoja_004816, glysoja_004950, glysoja_004984, glysoja_005031, glysoja_005059, glysoja_005308, glysoja_005325,
glysoja_005364, glysoja_005395, glysoja_005405, glysoja_005459, glysoja_005571, glysoja_005656, glysoja_005681, glysoja_005886, glysoja_005984, glysoja_006111, glysoja_006202, glysoja_006211, glysoja_006212, glysoja_006220, glysoja_006222, glysoja_006223, glysoja_006249, glysoja_006385, glysoja_006404, glysoja_006475, glysoja_006585, glysoja_006662, glysoja_006697, glysoja_006700, glysoja_006794,
glysoja_006877, glysoja_006920, glysoja_006941, glysoja_007034, glysoja_007188, glysoja_007219, glysoja_007484, glysoja_007557, glysoja_007604, glysoja_007611, glysoja_007664, glysoja_007690, glysoja_007727, glysoja_007733, glysoja_007752, glysoja_007824, glysoja_007859, glysoja_007881, glysoja_007926, glysoja_007953, glysoja_007954, glysoja_008005, glysoja_008019, glysoja_008150, glysoja_008174,
glysoja_008208, glysoja_008271, glysoja_008279, glysoja_008481, glysoja_008530, glysoja_008551, glysoja_008569, glysoja_008600, glysoja_008700, glysoja_008773, glysoja_008783, glysoja_008838, glysoja_008864, glysoja_008925, glysoja_008974, glysoja_008976, glysoja_008977, glysoja_009072, glysoja_009140, glysoja_009185, glysoja_009314, glysoja_009371, glysoja_009523, glysoja_009550, glysoja_009730,
glysoja_009995, glysoja_010021, glysoja_010046, glysoja_010067, glysoja_010246, glysoja_010266, glysoja_010333, glysoja_010357, glysoja_010360, glysoja_010361, glysoja_010364, glysoja_010375, glysoja_010440, glysoja_010460, glysoja_010595, glysoja_010684, glysoja_010705, glysoja_010848, glysoja_010970, glysoja_011024, glysoja_011049, glysoja_011075, glysoja_011111, glysoja_011170, glysoja_011195,
glysoja_011203, glysoja_011213, glysoja_011239, glysoja_011332, glysoja_011477, glysoja_011562, glysoja_011615, glysoja_011685, glysoja_011701, glysoja_011741, glysoja_011782, glysoja_011818, glysoja_011852, glysoja_011853, glysoja_011872, glysoja_011889, glysoja_011902, glysoja_011913, glysoja_011947, glysoja_012074, glysoja_012105, glysoja_012156, glysoja_012221, glysoja_012230, glysoja_012270,
glysoja_012332, glysoja_012401, glysoja_012455, glysoja_012494, glysoja_012598, glysoja_012600, glysoja_012605, glysoja_012687, glysoja_012752, glysoja_012756, glysoja_012825, glysoja_012932, glysoja_012939, glysoja_012946, glysoja_013020, glysoja_013087, glysoja_013123, glysoja_013160, glysoja_013178, glysoja_013256, glysoja_013288, glysoja_013356, glysoja_013391, glysoja_013533, glysoja_013666,
glysoja_013677, glysoja_013684, glysoja_013742, glysoja_013765, glysoja_013773, glysoja_013814, glysoja_013856, glysoja_013956, glysoja_014000, glysoja_014001, glysoja_014010, glysoja_014193, glysoja_014268, glysoja_014282, glysoja_014326, glysoja_014363, glysoja_014408, glysoja_014416, glysoja_014454, glysoja_014525, glysoja_014733, glysoja_014751, glysoja_014884, glysoja_014991, glysoja_015043,
glysoja_015049, glysoja_015066, glysoja_015079, glysoja_015193, glysoja_015211, glysoja_015233, glysoja_015315, glysoja_015456, glysoja_015511, glysoja_015512, glysoja_015597, glysoja_015651, glysoja_015727, glysoja_015782, glysoja_015788, glysoja_015813, glysoja_015818, glysoja_015949, glysoja_015967, glysoja_016016, glysoja_016166, glysoja_016272, glysoja_016317, glysoja_016359, glysoja_016392,
glysoja_016420, glysoja_016434, glysoja_016437, glysoja_016556, glysoja_016565, glysoja_016576, glysoja_016633, glysoja_016664, glysoja_016705, glysoja_016706, glysoja_016744, glysoja_016776, glysoja_016783, glysoja_016848, glysoja_016868, glysoja_017038, glysoja_017085, glysoja_017190, glysoja_017340, glysoja_017364, glysoja_017464, glysoja_017590, glysoja_017655, glysoja_017716, glysoja_017788,
glysoja_017800, glysoja_017938, glysoja_017980, glysoja_017999, glysoja_018106, glysoja_018167, glysoja_018173, glysoja_018212, glysoja_018315, glysoja_018364, glysoja_018412, glysoja_018427, glysoja_018442, glysoja_018470, glysoja_018473, glysoja_018484, glysoja_018521, glysoja_018679, glysoja_018745, glysoja_018812, glysoja_018830, glysoja_018862, glysoja_018886, glysoja_018913, glysoja_018952,
glysoja_018964, glysoja_019005, glysoja_019011, glysoja_019032, glysoja_019168, glysoja_019202, glysoja_019205, glysoja_019265, glysoja_019322, glysoja_019423, glysoja_019533, glysoja_019595, glysoja_019690, glysoja_019707, glysoja_019737, glysoja_019794, glysoja_019867, glysoja_019943, glysoja_019957, glysoja_019958, glysoja_020026, glysoja_020109, glysoja_020121, glysoja_020242, glysoja_020291,
glysoja_020438, glysoja_020476, glysoja_020641, glysoja_020853, glysoja_021038, glysoja_021051, glysoja_021139, glysoja_021173, glysoja_021228, glysoja_021234, glysoja_021253, glysoja_021270, glysoja_021283, glysoja_021308, glysoja_021380, glysoja_021438, glysoja_021457, glysoja_021462, glysoja_021544, glysoja_021601, glysoja_021618, glysoja_021692, glysoja_021709, glysoja_021725, glysoja_021828,
glysoja_021893, glysoja_021923, glysoja_021934, glysoja_021935, glysoja_021978, glysoja_022070, glysoja_022116, glysoja_022144, glysoja_022171, glysoja_022173, glysoja_022217, glysoja_022226, glysoja_022479, glysoja_022503, glysoja_022507, glysoja_022513, glysoja_022516, glysoja_022606, glysoja_022619, glysoja_022621, glysoja_022761, glysoja_022850, glysoja_022897, glysoja_022913, glysoja_023005,
glysoja_023113, glysoja_023154, glysoja_023155, glysoja_023281, glysoja_023338, glysoja_023353, glysoja_023359, glysoja_023464, glysoja_023486, glysoja_023568, glysoja_023591, glysoja_023696, glysoja_023708, glysoja_023781, glysoja_023805, glysoja_023813, glysoja_024009, glysoja_024159, glysoja_024184, glysoja_024239, glysoja_024354, glysoja_024386, glysoja_024407, glysoja_024483, glysoja_024559,
glysoja_024638, glysoja_024717, glysoja_024718, glysoja_024729, glysoja_024842, glysoja_024863, glysoja_024889, glysoja_024916, glysoja_024967, glysoja_024982, glysoja_025060, glysoja_025083, glysoja_025100, glysoja_025234, glysoja_025315, glysoja_025466, glysoja_025531, glysoja_025754, glysoja_025791, glysoja_025848, glysoja_025970, glysoja_025978, glysoja_025979, glysoja_026092, glysoja_026173,
glysoja_026287, glysoja_026338, glysoja_026404, glysoja_026463, glysoja_026507, glysoja_026541, glysoja_026606, glysoja_026612, glysoja_026648, glysoja_026692, glysoja_027087, glysoja_027114, glysoja_027118, glysoja_027182, glysoja_027270, glysoja_027299, glysoja_027326, glysoja_027384, glysoja_027385, glysoja_027422, glysoja_027448, glysoja_027522, glysoja_027628, glysoja_027656, glysoja_027669,
glysoja_027746, glysoja_027751, glysoja_027767, glysoja_027796, glysoja_027807, glysoja_027821, glysoja_027823, glysoja_027863, glysoja_027890, glysoja_028049, glysoja_028099, glysoja_028208, glysoja_028218, glysoja_028284, glysoja_028316, glysoja_028410, glysoja_028412, glysoja_028415, glysoja_028556, glysoja_028668, glysoja_028711, glysoja_028735, glysoja_028745, glysoja_028887, glysoja_029042,
glysoja_029291, glysoja_029337, glysoja_029347, glysoja_029387, glysoja_029396, glysoja_029645, glysoja_029791, glysoja_029960, glysoja_029991, glysoja_030095, glysoja_030097, glysoja_030106, glysoja_030117, glysoja_030256, glysoja_030266, glysoja_030302, glysoja_030339, glysoja_030438, glysoja_030440, glysoja_030457, glysoja_030480, glysoja_030512, glysoja_030533, glysoja_030539, glysoja_030564,
glysoja_030606, glysoja_030741, glysoja_030797, glysoja_030908, glysoja_030918, glysoja_030977, glysoja_031020, glysoja_031125, glysoja_031143, glysoja_031233, glysoja_031253, glysoja_031294, glysoja_031307, glysoja_031380, glysoja_031507, glysoja_031515, glysoja_031541, glysoja_031619, glysoja_031639, glysoja_031759, glysoja_031883, glysoja_031887, glysoja_031952, glysoja_031989, glysoja_032098,
glysoja_032203, glysoja_032243, glysoja_032310, glysoja_032395, glysoja_032413, glysoja_032449, glysoja_032456, glysoja_032513, glysoja_032561, glysoja_032604, glysoja_032750, glysoja_032795, glysoja_032831, glysoja_033028, glysoja_033068, glysoja_033121, glysoja_033206, glysoja_033227, glysoja_033249, glysoja_033298, glysoja_033331, glysoja_033358, glysoja_033369, glysoja_033376, glysoja_033436,
glysoja_033462, glysoja_033515, glysoja_033635, glysoja_033769, glysoja_033850, glysoja_033851, glysoja_033906, glysoja_033951, glysoja_034047, glysoja_034091, glysoja_034190, glysoja_034262, glysoja_034264, glysoja_034313, glysoja_034315, glysoja_034371, glysoja_034461, glysoja_034497, glysoja_034518, glysoja_034550, glysoja_034728, glysoja_034729, glysoja_034771, glysoja_034806, glysoja_034920,
glysoja_034944, glysoja_034947, glysoja_035003, glysoja_035025, glysoja_035040, glysoja_035161, glysoja_035169, glysoja_035209, glysoja_035214, glysoja_035226, glysoja_035277, glysoja_035403, glysoja_035467, glysoja_035498, glysoja_035529, glysoja_035716, glysoja_035729, glysoja_035772, glysoja_035805, glysoja_035815, glysoja_035860, glysoja_035862, glysoja_035868, glysoja_035903, glysoja_035919,
glysoja_035961, glysoja_036489, glysoja_036641, glysoja_036664, glysoja_036678, glysoja_036757, glysoja_036867, glysoja_036896, glysoja_036933, glysoja_036978, glysoja_036994, glysoja_037008, glysoja_037038, glysoja_037081, glysoja_037184, glysoja_037245, glysoja_037248, glysoja_037299, glysoja_037307, glysoja_037563, glysoja_037964, glysoja_038009, glysoja_038016, glysoja_038058, glysoja_038192,
glysoja_038249, glysoja_038281, glysoja_038326, glysoja_038332, glysoja_038403, glysoja_038453, glysoja_038456, glysoja_038548, glysoja_038616, glysoja_038678, glysoja_038683, glysoja_038687, glysoja_038899, glysoja_038918, glysoja_038931, glysoja_038982, glysoja_039012, glysoja_039206, glysoja_039256, glysoja_039258, glysoja_039297, glysoja_039320, glysoja_039349, glysoja_039355, glysoja_039362,
glysoja_039367, glysoja_039403, glysoja_039414, glysoja_039575, glysoja_039598, glysoja_039668, glysoja_039705, glysoja_039780, glysoja_039782, glysoja_039784, glysoja_039787, glysoja_039790, glysoja_039791, glysoja_039842, glysoja_039885, glysoja_039958, glysoja_040009, glysoja_040093, glysoja_040136, glysoja_040143, glysoja_040220, glysoja_040246, glysoja_040272, glysoja_040283, glysoja_040316,
glysoja_040318, glysoja_040353, glysoja_040400, glysoja_040585, glysoja_040680, glysoja_040703, glysoja_040736, glysoja_040763, glysoja_040800, glysoja_040810, glysoja_040837, glysoja_040902, glysoja_040904, glysoja_040942, glysoja_040983, glysoja_041038, glysoja_041135, glysoja_041213, glysoja_041373, glysoja_041380, glysoja_041400, glysoja_041401, glysoja_041403, glysoja_041445, glysoja_041578,
glysoja_041760, glysoja_041857, glysoja_041987, glysoja_042083, glysoja_042103, glysoja_042144, glysoja_042167, glysoja_042260, glysoja_042271, glysoja_042285, glysoja_042401, glysoja_042402, glysoja_042451, glysoja_042452, glysoja_042456, glysoja_042463, glysoja_042630, glysoja_042781, glysoja_042878, glysoja_042887, glysoja_042970, glysoja_043200, glysoja_043212, glysoja_043217, glysoja_043376,
glysoja_043447, glysoja_043453, glysoja_043503, glysoja_043569, glysoja_043667, glysoja_043670, glysoja_043690, glysoja_043830, glysoja_043841, glysoja_044159, glysoja_044259, glysoja_044279, glysoja_044328, glysoja_044352, glysoja_044360, glysoja_044394, glysoja_044413, glysoja_044493, glysoja_044508, glysoja_044582, glysoja_044717, glysoja_044803, glysoja_044942, glysoja_044979, glysoja_045073,
glysoja_045124, glysoja_045181, glysoja_045215, glysoja_045235, glysoja_045268, glysoja_045275, glysoja_045289, glysoja_045338, glysoja_045434, glysoja_045440, glysoja_045489, glysoja_045600, glysoja_045610, glysoja_045691, glysoja_045706, glysoja_045805, glysoja_045809, glysoja_045881, glysoja_045882, glysoja_045953, glysoja_046027, glysoja_046032, glysoja_046162, glysoja_046282, glysoja_046305,
glysoja_046326, glysoja_046367, glysoja_046405, glysoja_046426, glysoja_046526, glysoja_046581, glysoja_046590, glysoja_046751, glysoja_046788, glysoja_046798, glysoja_046816, glysoja_046879, glysoja_046884, glysoja_046968, glysoja_046977, glysoja_046995, glysoja_047166, glysoja_047170, glysoja_047190, glysoja_047290, glysoja_047463, glysoja_047616, glysoja_047630, glysoja_047712, glysoja_047730,
glysoja_047869, glysoja_047870, glysoja_047874, glysoja_047932, glysoja_047965, glysoja_048108, glysoja_048160, glysoja_048186, glysoja_048255, glysoja_048427, glysoja_048429, glysoja_048473, glysoja_048582, glysoja_048609, glysoja_048655, glysoja_048681, glysoja_048787, glysoja_048802, glysoja_048959, glysoja_048970, glysoja_048976, glysoja_049190, glysoja_049248, glysoja_049270, glysoja_049301,
glysoja_049330, glysoja_049398, glysoja_049479, glysoja_049531, glysoja_049594, glysoja_049634, glysoja_049808, glysoja_049810, glysoja_049867, glysoja_049915, glysoja_049931, glysoja_049989, glysoja_050140, glysoja_050190, glysoja_050233, glysoja_050326, glysoja_050354, glysoja_050364, glysoja_050398
